MapMan bin: Phytohormone action > abscisic acid > perception and signalling > receptor activities > regulatory phosphatase positive regulator (EAR1)
Species: Populus trichocarpa
Database: MapMan bin assignment (PLAZA 5.0)
Identifier: 11.1.2.1.3
Parent bin: Phytohormone action > abscisic acid > perception and signalling > receptor activities

Genes assigned to this bin (2):
- LOC7475136 (protein FAF-like, chloroplastic)
- LOC7491117 (protein FAF-like, chloroplastic)
